EMBL GEMs Psychroflexus torquis ATCC 700755: Central Metabolism
Organism: Psychroflexus torquis ATCC 700755
3 reactions and 7 genes.
The model file names no subsystems; reactions are grouped by the subsystem or pathway that their identifiers have in BiGG, VMH, KEGG or MetaCyc, so a group may be only a fragment of its pathway.

1. Glycerol-3-phosphate dehydrogenase (FAD) (G3PD), EC 1.1.99.5
   FAD + Glycerol 3-phosphate → Dihydroxyacetone phosphate + FADH2  (cytosol)
   Genes: WP_015024247.1

2. 3-oxoacid CoA-transferase (Succinyl-CoA: acetoacetate) (OCOAT1), EC 2.8.3.5
   Acetoacetate + Succinyl-CoA → Acetoacetyl-CoA + Succinate  (cytosol)
   Genes: WP_015023942.1 or WP_015024021.1 or WP_015024022.1 or (WP_015024021.1 and WP_015024022.1)

3. Fumarate reductase / succinate dehydrogenase (irreversible) (periplasmic, membrane potential dissipating) (FRD2rpp)
   Menaquinone 8 [cytosol] + Succinate [cytosol] + 2 H+ [periplasm] → Fumarate [cytosol] + 2 H+ [cytosol] + Menaquinol 8 [cytosol]
   Genes: WP_015024428.1 and WP_015024429.1 and WP_015024430.1

Genes: WP_015024428.1, WP_015024429.1, WP_015024430.1, WP_015024247.1, WP_015023942.1, WP_015024021.1, WP_015024022.1